Organism: Buttiauxella brennerae ATCC 51605. Proteins placed by automatic annotation (unreviewed entries).

Sub-pathway: 1-deoxy-D-xylulose 5-phosphate from D-glyceraldehyde 3-phosphate and pyruvate
Step 1 of 1: 1-deoxy-D-xylulose-5-phosphate synthase (EC 2.2.1.7). Genes: dxs (M975_0340, A0A1B7IV58)
  D-glyceraldehyde 3-phosphate + pyruvate + H(+) = 1-deoxy-D-xylulose 5-phosphate + CO2 [RHEA:12605]

Pathway: 1-deoxy-D-xylulose 5-phosphate biosynthesis (metabolic intermediate biosynthesis) in Buttiauxella brennerae ATCC 51605.
